# DNA damage response > homologous recombination repair (HR) > Smc5-Smc6 complex > NSE5-NSE6 subcomplex > component NSE6/SNI1

Organism: Selaginella moellendorffii
Source: MapMan bin assignment (PLAZA 5.0)

Genes assigned to this bin (1):
- SMO117G0244

Identifier: 14.3.6.3.2
Parent bin: DNA damage response > homologous recombination repair (HR) > Smc5-Smc6 complex > NSE5-NSE6 subcomplex
